CDP-diacylglycerol biosynthesis in Desulfobulbus oralis

Class: Phospholipid metabolism. Proteins placed by automatic annotation (unreviewed entries).

Sub-pathway: CDP-diacylglycerol from sn-glycerol 3-phosphate
Step 2 of 3: 1-acylglycerol-3-phosphate O-acyltransferase (EC 2.3.1.51). Genes: CAY53_04765 (A0A2L1GMM0)
  a 1-acyl-sn-glycero-3-phosphate + an acyl-CoA = a 1,2-diacyl-sn-glycero-3-phosphate + CoA [RHEA:19709]
